Galactose metabolism in Siminovitchia fortis

Class: Carbohydrate metabolism. Proteins placed by automatic annotation (unreviewed entries).

Member: UDP-glucose 4-epimerase (EC 5.1.3.2). Genes: galE (D4N35_012515, A0A443IP26)
  UDP-alpha-D-glucose = UDP-alpha-D-galactose [RHEA:22168]
